EMBL GEMs Hydrogenoanaerobacterium saccharovorans CGMCC 1 5070, a genome-scale metabolic model of Hydrogenoanaerobacterium saccharovorans CGMCC 1 5070: subsystems with one or two reactions
The model file names no subsystems; reactions are grouped by the subsystem or pathway that their identifiers have in BiGG, VMH, KEGG or MetaCyc, so a group may be only a fragment of its pathway.

- H+ + 5-Carboxy-2-oxohept-3-enedioate -> CO2 + 2-Hydroxyhepta-2-4-dienedioate in the cytosol. 5 carboxy 2 oxohept 3 enedioate decarboxylation, no gene assigned.
Subsystem: Tyrosine metabolism

- ATP + Coenzyme A + Propionate (n-C3:0) -> AMP + Propanoyl-CoA + Diphosphate in the cytosol. Acetyl-CoA synthase (propionate) (EC 6.2.1.17), encoded by WP_092750735.1.
- ATP + Bicarbonate + Propanoyl-CoA -> ADP + H+ + (S)-Methylmalonyl-CoA + Phosphate in the cytosol. Propionyl-CoA carboxylase (EC 6.4.1.3), encoded by WP_092755652.1.
Subsystem: Propanoate metabolism

- 5-amino-1-(5-phospho-D-ribosyl)imidazole + CO2 <-> 5-amino-1-(5-phospho-D-ribosyl)imidazole-4-carboxylate + H+ in the cytosol. Phosphoribosylaminoimidazole carboxylase (EC 4.1.1.21), encoded by WP_092752970.1.
Subsystem: IMP Biosynthesis

- H2O + Nicotinamide adenine dinucleotide + Indole 3 acetaldehyde -> 2 H+ + Nicotinamide adenine dinucleotide - reduced + Indole 3 acetate in the cytosol. Aldehyde dehydrogenase (indole-3-acetaldehyde, NAD) (EC 1.2.1.3), no gene assigned.
- 2-Oxoglutarate + L-Tryptophan <-> L-Glutamate + Indolepyruvate in the cytosol. Tryptophan transaminase (EC 2.6.1.27), encoded by WP_092752607.1 or WP_092755757.1.
Subsystem: Tryptophan metabolism

- Adenosine 5'-phosphosulfate + Reduced thioredoxin -> AMP + 2 H+ + Sulfite + Oxidized thioredoxin in the cytosol. Adenosine 5'-phosphosulfate reductase; (EC 1.8.4.10), no gene assigned.
Subsystem: Sulfur metabolism

- Coenzyme A + 4 H+ + O-Succinylbenzoyl-CoA <-> Succinyl-CoA + Benzoyl-CoA in the cytosol. Benzoylsuccinyl-CoA thiolase, no gene assigned.
- 4 H+ + Succinyl-CoA + Benzoate <-> Succinate + Benzoyl-CoA in the cytosol. Succinyl:benzoate CoA transferase, no gene assigned.
Subsystem: Aromatic Compound degradation

- Nicotinamide adenine dinucleotide + R R 2 3 Butanediol <-> H+ + Nicotinamide adenine dinucleotide - reduced + R Acetoin in the cytosol. R R  butanediol dehydrogenase (EC 1.1.1.4), encoded by WP_092756563.1.
- CO2 + H2O <-> H+ + Bicarbonate in the cytosol. HCO3 equilibration reaction (EC 4.2.1.1), spontaneous (no gene).
Subsystem: Butanoate metabolism

- Phosphate + Cellobiose <-> D-Glucose 1-phosphate + D-Glucose in the cytosol. Cellobiose phosphorylase (EC 2.4.1.20), encoded by WP_092756194.1.
Subsystem: Cellulose Metabolism

- H2O + Choline sulfate -> Choline + H+ + Sulfate in the cytosol. CHOLINE-SULFATASE-RXN (EC 3.1.6.6), encoded by WP_092750877.1.
Subsystem: Alternate Carbon and Nitrogen source, Amines and Polyamines Metabolism

- 2-Dehydro-3-deoxy-D-gluconate [extracellular space] + H+ [extracellular space] <-> 2-Dehydro-3-deoxy-D-gluconate [cytosol] + H+ [cytosol]. 2-dehydro-3-deoxy-D-gluconate transport via proton symport, reversible, no gene assigned.
- H+ [extracellular space] + D-Sorbitol [extracellular space] -> H+ [cytosol] + D-Sorbitol [cytosol]. D sorbitol transport in via proton symport, no gene assigned.
Subsystem: Secondary transporters

- H+ + Nicotinamide adenine dinucleotide phosphate - reduced + O2 + Stearoyl-CoA (n-C18:0CoA) -> 2 H2O + Nicotinamide adenine dinucleotide phosphate + Octadecenoyl-CoA (n-C18:1CoA) in the cytosol. Stearoyl CoA desaturase  n C180CoA   n C181CoA (EC 1.14.19.1), no gene assigned.
- ATP + 9 Coenzyme A + 7 Flavin adenine dinucleotide oxidized + 8 H2O + 8 Nicotinamide adenine dinucleotide + Octadecenoate (n-C18:1) -> 9 Acetyl-CoA + AMP + 7 Flavin adenine dinucleotide reduced + 8 H+ + 8 Nicotinamide adenine dinucleotide - reduced + Diphosphate in the cytosol. FAO10, no gene assigned.
Subsystem: Fatty Acid Metabolism

- Farnesyl diphosphate + 7 Isopentenyl diphosphate -> 7 Diphosphate + All trans Decaprenyl diphosphate in the cytosol. Decaprenyl synthase (EC 2.5.1.91), encoded by WP_092751592.1.
- Isopentenyl diphosphate + All trans Decaprenyl diphosphate -> Diphosphate + Undecaprenyl diphosphate in the cytosol. Undecaprenyl-diphosphate synthase, encoded by WP_092751592.1.
Subsystem: Polyprenyl Metabolism

- ATP + Coenzyme A + Tetradecanoate (n-C14:0) -> AMP + Diphosphate + Tetradecanoyl-CoA (n-C14:0CoA) in the cytosol. Fatty acid  CoA ligase  tetradecanoate, encoded by WP_092752111.1.
Subsystem: Fatty Acid Degradation

- Alpha-D-Galactose 1-phosphate + H+ + UTP <-> Diphosphate + UDPgalactose in the cytosol. Galactose 1 phosphate uridylyltransferase (EC 2.7.7.64), encoded by WP_092750443.1.
- H2O + Raffinose -> D-Galactose + Sucrose in the cytosol. Raffinose galactohydrolase (EC 3.2.1.22), encoded by WP_092756495.1.
Subsystem: Galactose metabolism

- Glycine + H+ + Lipoylprotein -> CO2 + S Aminomethyldihydrolipoylprotein in the cytosol. Glycine-cleavage complex (EC 1.4.4.2), encoded by (WP_092750975.1 and WP_092750977.1) or (WP_092750973.1 and WP_092750975.1 and WP_092750977.1 and WP_092751311.1).
Subsystem: Glycine, serine and threonine metabolism

- 5,6,7,8-Tetrahydrofolate + S Aminomethyldihydrolipoylprotein -> 5,10-Methylenetetrahydrofolate + Ammonium + Dihydrolipolprotein in the cytosol. Glycine cleavage complex (EC 2.1.2.10), encoded by WP_092750971.1.
Subsystem: One carbon pool by folate

- 3 H2O + Beta-1,3/1,4-glucan (Barley, n=4, Glc beta1->3,4 Glc) -> 4 D-Glucose in the cytosol. Glucan hydrolysis by beta-1,4- and beta-1,3 glucosidase, encoded by WP_092751948.1 or WP_092753373.1.
- 5 H2O + Beta-1,3/1,4-glucan (Barley, n=6, Glc beta1->3,4 Glc) -> 6 D-Glucose in the cytosol. Glucan hydrolysis by beta-1,4- and beta-1,3 glucosidase, encoded by WP_092751948.1 or WP_092753373.1.
Subsystem: Glucan Metabolism

- 4-Aminobutanoate [cytosol] + L-Glutamate [extracellular space] <-> L-Glutamate [cytosol] + 4-Aminobutanoate [extracellular space]. 4-aminobutyrate/glutamate antiport, no gene assigned.
Subsystem: Putative Transporters

- 2 Glyoxylate + H+ -> 2-Hydroxy-3-oxopropanoate + CO2 in the cytosol. Glyoxalate carboligase (EC 4.1.1.47), no gene assigned.
- ATP + (R)-Glycerate -> 3-Phospho-D-glycerate + ADP + H+ in the cytosol. Glycerate kinase (EC 2.7.1.31), encoded by WP_092755018.1.
Subsystem: Glyoxylate Metabolism

- (R)-S-Lactoylglutathione <-> Reduced glutathione + Methylglyoxal in the cytosol. Glyoxalase I; Ni-dependent (EC 4.4.1.5), encoded by WP_092752754.1.
Subsystem: Calvin cycle/Pentose phosphate pathway

- 2 H+ + Nicotinamide adenine dinucleotide - reduced + Hydroxylamine -> H2O + Nicotinamide adenine dinucleotide + Ammonium in the cytosol. Hydroxylamine reductase (EC 1.7.99.1), encoded by WP_092754192.1.
Subsystem: Nitrite metabolism

- Isocitrate + Nicotinamide adenine dinucleotide <-> 2-Oxoglutarate + CO2 + Nicotinamide adenine dinucleotide - reduced in the cytosol. Isocitrate dehydrogenase (NAD) (EC 1.1.1.41), encoded by WP_092753855.1.
Subsystem: Citrate cycle (TCA cycle)

- Myo-Inositol + Nicotinamide adenine dinucleotide -> H+ + Nicotinamide adenine dinucleotide - reduced + 2-Inosose in the cytosol. Inositol 2-dehydrogenase (EC 1.1.1.18), encoded by WP_092756483.1.
- ATP + Phosphate + Pyruvate -> AMP + H+ + Phosphoenolpyruvate + Diphosphate in the cytosol. Pyruvate,phosphate dikinase. (EC 2.7.9.1), encoded by WP_092755884.1.
Subsystem: Central Metabolism

- H2O + Laminaribiose -> 2 D-Glucose in the cytosol. Laminaribiase, encoded by WP_092751948.1.
- 14 H2O + Laminarin (n=30 repeat units, beta -1,3 glc) -> 15 Laminaribiose in the extracellular space. Laminarinase (extracellular), encoded by WP_092753373.1.
Subsystem: Laminarine Metabolism

- H+ + Nicotinamide adenine dinucleotide phosphate - reduced + 0.5 O2 -> H2O + Nicotinamide adenine dinucleotide phosphate in the cytosol. Mehler reaction (EC 1.6.3.2), encoded by WP_092751669.1.
Subsystem: Photosynthesis

- 2 H2O + Dextrin -> 2 D-Glucose in the cytosol. Maltodextrin glucosidase  dextrin, encoded by WP_092755036.1.
- Beta D glucose 6 phosphate <-> Beta D Glucose 1 phosphate in the cytosol. B phosphoglucomutase (EC 5.4.2.6), encoded by WP_092753979.1.
Subsystem: Carbohydrates and related molecules

- H+ + Nicotinate + 5-Phospho-alpha-D-ribose 1-diphosphate -> Nicotinate D-ribonucleotide + Diphosphate in the cytosol. NAPRTase (EC 2.4.2.11), encoded by WP_092751766.1.
Subsystem: Nicotinate and nicotinamide metabolism

- ATP + H2O -> ADP + H+ + Phosphate in the cytosol. Nucleoside-triphosphatase (ATP) (EC 3.6.4.9), encoded by WP_092754600.1 or WP_092754946.1 or WP_092755686.1.
- ATP + H2O -> ADP + H+ + Phosphate in the cytosol. ATP maintenance requirement (EC 3.6.1.15, 3.6.1.3, 3.6.1.5), spontaneous (no gene).
Subsystem: Biomass and maintenance functions

- 5 H+ + Nitrite + 2 Ferredoxin (reduced form 4:2) -> H2O + 2 Ferredoxin (oxidized form 4:2) + Hydroxylamine in the cytosol. Nitrite Reductase (hydroxylamine forming), no gene assigned.
Subsystem: Nitrate Reduction Pathway

- DTDP-L-rhamnose + Undecaprenyl diphospho N-acetyl-glucosamine -> DTDP + H+ + Rhamanosyl-N-acetylglucosamyl-undecaprenyl diphosphate in the cytosol. Rhamnosyltransferase (LPS O16 antigen biosynthesis), no gene assigned.
Subsystem: Arabinogalactan biosynthesis

- ATP + 2-(Formamido)-N1-(5-phospho-D-ribosyl)acetamidine -> ADP + 5-amino-1-(5-phospho-D-ribosyl)imidazole + H+ + Phosphate in the cytosol. Phosphoribosylaminoimidazole synthetase (EC 6.3.3.1), encoded by WP_092752964.1.
- 2 H2O + O2 + Urate -> Allantoin + CO2 + Hydrogen peroxide in the cytosol. Uricase (EC 1.7.3.3), no gene assigned.
Subsystem: Nucleotides and nucleic acids

- H2O + Raffinose -> D-Fructose + Melibiose in the cytosol. Raffinose hydrolyzing enzyme (EC 3.2.1.26), encoded by WP_092752400.1.
Subsystem: Raffinose Metabolism

- H2O + Raffinose -> D-Fructose + Melibiose in the periplasm. Raffinose hydrolase (EC 3.2.1.26), encoded by WP_092752400.1.
Subsystem: Alternate Carbon source

- H+ + Nicotinamide adenine dinucleotide phosphate - reduced + Succinyl-CoA <-> Coenzyme A + Nicotinamide adenine dinucleotide phosphate + Succinic semialdehyde in the cytosol. Succinyl-coA reductase (NADPH) (EC 1.2.1.76), no gene assigned.
Subsystem: Oxidoreduction of electron transfer metabolites

- L-Allo-threonine -> Acetaldehyde + Glycine in the cytosol. L-allo-Threonine Aldolase (EC 4.1.2.5), encoded by WP_092753591.1.
- L-Threonine -> Acetaldehyde + Glycine in the cytosol. Threonine aldolase (EC 4.1.2.5), encoded by WP_092753179.1 or WP_092753591.1.
Subsystem: Glycine, serine, alanine, and threonine metabolism

- ATP [cytosol] + H2O [cytosol] + L-Threonine [extracellular space] -> ADP [cytosol] + H+ [cytosol] + Phosphate [cytosol] + L-Threonine [cytosol]. L-threonine transport via ABC system, encoded by WP_092750687.1 and WP_092751757.1 and WP_092751761.1 and WP_092751764.1 and WP_092754478.1.
Subsystem: ATP-driven transport

- H2O + Thiamin -> 4-Amino-5-hydroxymethyl-2-methylpyrimidine + 4-Methyl-5-(2-hydroxyethyl)-thiazole + H+ in the cytosol. Thiaminase (EC 3.5.99.2), no gene assigned.
Subsystem: Thiamine metabolism

- 2 H2O + Xylotriose <-> 3 D-Xylose in the cytosol. Exo-xylosidase, encoded by WP_092751948.1.
- H2O + Xylobiose <-> 2 D-Xylose in the cytosol. Exo-xylosidase, encoded by WP_092751948.1.
Subsystem: Xylan Metabolism